A KEGG organism pathway
Organism: Actinosynnema mirum (Prokaryotes > Bacteria > Actinomycetota > Actinosynnema)
Genes are placed on KEGG's reference pathway by orthology. The organism may not use every step.

Reaction sequence 1:
(1) D-Glucose 1-phosphate => dTDP-glucose. dTTP + D-Glucose 1-phosphate <=> Diphosphate + dTDP-glucose (R02328, EC 2.7.7.24). Catalysed by glucose-1-phosphate thymidylyltransferase: Amir_6654.
(2) dTDP-glucose => dTDP-4-oxo-6-deoxy-D-glucose. dTDP-glucose <=> dTDP-4-oxo-6-deoxy-D-glucose + H2O (R06513, EC 4.2.1.46). Catalysed by dTDP-glucose 4,6-dehydratase: Amir_6347.
(3) dTDP-4-oxo-6-deoxy-D-glucose <=> dTDP-4-dehydro-beta-L-rhamnose (R06514, EC 5.1.3.13). Catalysed by dTDP-4-dehydrorhamnose 3,5-epimerase: Amir_1732.
(4) dTDP-4-dehydro-beta-L-rhamnose => dTDP-L-rhamnose. dTDP-L-rhamnose + NADP+ <=> dTDP-4-dehydro-beta-L-rhamnose + NADPH + H+ (R02777, EC 1.1.1.133). Catalysed by dTDP-4-dehydrorhamnose reductase: Amir_6346.

Further reactions:
  D-glycero-beta-D-manno-Heptose 7-phosphate => D-glycero-beta-D-manno-Heptose 1,7-bisphosphate. ATP + D-glycero-beta-D-manno-Heptose 7-phosphate <=> ADP + D-glycero-beta-D-manno-Heptose 1,7-bisphosphate (R05646, EC 2.7.1.167). Catalysed by D-beta-D-heptose 7-phosphate kinase / D-beta-D-heptose 1-phosphate adenosyltransferase: Amir_3669.
  D-glycero-beta-D-manno-Heptose 1-phosphate => ADP-D-glycero-beta-D-manno-heptose. ATP + D-glycero-beta-D-manno-Heptose 1-phosphate <=> Diphosphate + ADP-D-glycero-beta-D-manno-heptose (R05644, EC 2.7.7.70). Catalysed by D-beta-D-heptose 7-phosphate kinase / D-beta-D-heptose 1-phosphate adenosyltransferase: Amir_3669.
  CDP-3,6-dideoxy-D-glucose <=> CDP-3,6-dideoxy-D-mannose (R04266, EC 5.1.3.10). Catalysed by CDP-paratose 2-epimerase: Amir_2951.
  UDP-N-acetyl-alpha-D-glucosamine => UDP-N-acetyl-2-amino-2-deoxy-D-glucuronate. UDP-N-acetyl-alpha-D-glucosamine + 2 NAD+ + H2O <=> UDP-N-acetyl-2-amino-2-deoxy-D-glucuronate + 2 NADH + 2 H+ (R00421, EC 1.1.1.136). Catalysed by UDP-N-acetyl-D-glucosamine dehydrogenase: Amir_3843.
  UDP-2-acetamido-3-amino-2,3-dideoxy-alpha-D-glucuronate => UDP-2,3-diacetamido-2,3-dideoxy-alpha-D-glucuronate. Acetyl-CoA + UDP-2-acetamido-3-amino-2,3-dideoxy-alpha-D-glucuronate <=> CoA + UDP-2,3-diacetamido-2,3-dideoxy-alpha-D-glucuronate (R10100, EC 2.3.1.201). Catalysed by UDP-2-acetamido-3-amino-2,3-dideoxy-glucuronate N-acetyltransferase: Amir_1738.
  UDP-N-acetyl-alpha-D-glucosamine <=> UDP-N-acetyl-D-mannosamine (R00420, EC 5.1.3.14). Catalysed by UDP-N-acetylglucosamine 2-epimerase (non-hydrolysing): Amir_1001.
  D-Mannose 1-phosphate <=> GDP-mannose. GTP + D-Mannose 1-phosphate <=> Diphosphate + GDP-mannose (R00885, EC 2.7.7.13). Catalysed by mannose-1-phosphate guanylyltransferase: Amir_6337.
  D-Glucose 1-phosphate <=> UDP-glucose. UTP + D-Glucose 1-phosphate <=> Diphosphate + UDP-glucose (R00289, EC 2.7.7.9). Catalysed by UTP--glucose-1-phosphate uridylyltransferase: Amir_0628.
  N-Acetyl-alpha-D-glucosamine 1-phosphate => UDP-N-acetyl-alpha-D-glucosamine. UTP + N-Acetyl-alpha-D-glucosamine 1-phosphate <=> Diphosphate + UDP-N-acetyl-alpha-D-glucosamine (R00416, EC 2.7.7.23). Catalysed by bifunctional UDP-N-acetylglucosamine pyrophosphorylase / glucosamine-1-phosphate N-acetyltransferase: Amir_0657.

Compounds on the reference map, across all species:
UDP-glucose; UDP-N-acetyl-alpha-D-glucosamine; GDP-mannose; D-Glucose 1-phosphate; CMP-N-acetylneuraminate; UDP-glucuronate; D-Ribulose 5-phosphate; UDP-N-acetyl-D-galactosamine; N-Acetylneuraminate; D-Mannose 6-phosphate; GDP-L-fucose; CDP-glucose; D-Mannose 1-phosphate; N-Acetyl-D-mannosamine; dTDP-4-dehydro-beta-L-rhamnose; dTDP-glucose; Ferricytochrome b5; Ferrocytochrome b5; D-Arabinose 5-phosphate; UDP-N-acetyl-D-mannosamine; 3-Deoxy-D-manno-octulosonate; CDP-4-dehydro-6-deoxy-D-glucose; GDP-4-dehydro-6-deoxy-D-mannose; CDP-abequose; UDP-L-rhamnose; UDP-L-iduronate; GDP-6-deoxy-D-talose; GDP-6-deoxy-D-mannose; dTDP-6-deoxy-beta-L-talose; dTDP-L-rhamnose; N-Glycoloyl-neuraminate; CDP-3,6-dideoxy-D-glucose; CDP-3,6-dideoxy-D-mannose; CMP-N-glycoloylneuraminate; UDP-4-dehydro-6-deoxy-D-glucose; CMP-3-deoxy-D-manno-octulosonate; N-Acetyl-D-mannosamine 6-phosphate; dTDP-4-amino-4,6-dideoxy-D-glucose; CDP-4-dehydro-3,6-dideoxy-D-glucose; dTDP-4-amino-4,6-dideoxy-D-galactose; 3-Deoxy-D-manno-octulosonate 8-phosphate; N-Acetyl-alpha-D-glucosamine 1-phosphate; UDP-N-acetyl-2-amino-2-deoxy-D-glucuronate; UDP-2-acetamido-4-dehydro-2,6-dideoxyglucose; UDP-2-acetamido-4-amino-2,4,6-trideoxy-alpha-D-glucose; Sedoheptulose 7-phosphate; dTDP-4-acetamido-4,6-dideoxy-D-glucose; UDP-N-acetyl-D-mannosaminouronate; N-Acetylneuraminate 9-phosphate; ADP-D-glycero-beta-D-manno-heptose; ADP-L-glycero-beta-D-manno-heptose; dTDP-D-fucose; D-glycero-beta-D-manno-Heptose 7-phosphate; D-glycero-beta-D-manno-Heptose 1-phosphate; D-glycero-beta-D-manno-Heptose 1,7-bisphosphate; dTDP-4-oxo-6-deoxy-D-glucose; dTDP-3-oxo-6-deoxy-D-glucose; dTDP-3-amino-3,6-dideoxy-D-glucose; UDP-N-acetyl-D-galactosaminuronic acid; UDP-L-Ara4N; UDP-L-Ara4FN; UDP-L-Ara4O; Undecaprenyl phosphate alpha-L-Ara4FN; Undecaprenyl phosphate alpha-L-Ara4N; CDP-4-dehydro-3,6-dideoxy-D-glucose epimer; CDP-ascarylose; UDP-4-keto-rhamnose; UDP-2,3-diacetamido-2,3-dideoxy-alpha-D-glucuronate; UDP-2,3-diacetamido-2,3-dideoxy-alpha-D-mannuronate; UDP-2-acetamido-2,6-dideoxy-beta-L-arabino-hexos-4-ulose; D-glycero-alpha-D-manno-Heptose 7-phosphate; D-glycero-alpha-D-manno-Heptose 1,7-bisphosphate; D-glycero-alpha-D-manno-Heptose 1-phosphate; GDP-D-glycero-alpha-D-manno-heptose; dTDP-3-amino-3,6-dideoxy-alpha-D-galactopyranose; dTDP-3-dehydro-6-deoxy-alpha-D-galactopyranose; UDP-4-amino-4,6-dideoxy-N-acetyl-beta-L-altrosamine; UDP-2,4-bis(acetamido)-2,4,6-trideoxy-beta-L-altropyranose; 2,4-Bis(acetamido)-2,4,6-trideoxy-beta-L-altropyranose; Pseudaminic acid; CMP-pseudaminic acid; dTDP-3-acetamido-3,6-dideoxy-alpha-D-galactopyranose; UDP-N,N'-diacetylbacillosamine; UDP-2-acetamido-3-amino-2,3-dideoxy-alpha-D-glucuronate; UDP-2-acetamido-2-deoxy-alpha-D-ribo-hex-3-uluronate; dTDP-4-acetamido-4,6-dideoxy-alpha-D-galactose; N,N'-Diacetyllegionaminate; CMP-N,N'-diacetyllegionaminate; 2,4-Diacetamido-2,4,6-trideoxy-D-mannopyranose; GDP-4-dehydro-3,6-dideoxy-alpha-D-mannose; GDP-beta-L-colitose; GDP-4-amino-4,6-dideoxy-alpha-D-mannose; GDP-4-acetamido-4,6-dideoxy-alpha-D-mannose; dTDP-alpha-D-fucofuranose; UDP-2-acetamido-2,6-dideoxy-beta-L-talose; UDP-2-acetamido-2,6-dideoxy-beta-L-lyxo-4-hexulose; UDP-N-acetyl-beta-L-fucosamine; 3-Deoxy-D-glycero-D-galacto-non-2-ulopyranosonate; 3-Deoxy-D-glycero-D-galacto-non-2-ulopyranosonate 9-phosphate; CMP-3-deoxy-D-glycero-D-galacto-non-2-ulopyranosonate; UDP-2-acetamido-2-deoxy-alpha-D-galacturonamide; UDP-2,3-dideoxy-2-acetamido-3-acetamidino-alpha-D-mannuronic acid; UDP-2-acetamido-4-(D-alanylamino)-2,4,6-trideoxy-alpha-D-glucopyranose; UDP-2-acetamido-4-(D-alanylamino)-2,4,6-trideoxy-alpha-D-mannopyranose; 2-Acetamido-4-(D-alanylamino)-2,4,6-trideoxy-D-mannopyranose; 5-N-Acetyl-7-N-(D-alanyl)-legionaminic acid; CMP-5-N-acetyl-7-N-(D-alanyl)-legionaminic acid; UDP-2,4-diacetamido-2,4,6-trideoxy-beta-L-idose; UDP-2,4-diacetamido-2,4,6-trideoxy-beta-L-gulose; 2,4-Diacetamido-2,4,6-trideoxy-beta-L-gulose; 5,7-Diacetamido-3,5,7,9-tetradeoxy-L-glycero-D-galacto-non-2-ulosonic acid; CMP-5,7-diacetamido-3,5,7,9-tetradeoxy-L-glycero-D-galacto-non-2-ulosonic acid; dTDP-3-acetamido-3,6-dideoxy-alpha-D-glucose; UDP-2-acetamido-2,6-dideoxy-beta-L-mannose; UDP-2-acetamido-2,6-dideoxy-beta-L-glucose; UDP-2-acetamido-2,6-dideoxy-alpha-D-galactose; UDP-2-acetamido-2,6-dideoxy-alpha-D-glucose; UDP-2,6-dideoxy-2-acetamidino-beta-L-galactose; UDP-4-amino-4,6-dideoxy-N-acetyl-beta-L-idosamine; GDP-N-formyl-alpha-D-perosamine; UDP-2-acetamido-4-amino-2,4,6-trideoxy-D-galactose; UDP-2-acetamido-2-deoxy-L-altruronic acid; UDP-N-acetyl-alpha-D-xylosamine; UDP-yelosamine

Name of this pathway: O-Antigen nucleotide sugar biosynthesis - Actinosynnema mirum
KEGG pathway ami00541
Class: Metabolism > Glycan biosynthesis and metabolism

Modules complete in this genome:
  dTDP-L-Rha biosynthesis, Glc-1P => dTDP-L-Rha (M00793)

Related pathways:
  Pentose phosphate pathway; Fructose and mannose metabolism; Amino sugar and nucleotide sugar metabolism; Lipopolysaccharide biosynthesis
